Organism: Rattus norvegicus

Inferred computationally, by protein orthology, from the curated human pathway; names of forms and residue numbers follow that pathway's proteins.

Steps (the source gives no order; links and order are inferred where one step's product is used by another):

Step 1. AHR:2xHSP90:AIP:PTGES3 binds TCDD
Equation: TCDD + AHR:2xHSP90AB1:AIP:PTGES3 → AHR:TCDD:2xHSP90AB1:AIP:PTGES3
Takes place in: cytosol
Catalyst: AHR:2xHSP90AB1:AIP:PTGES3, nuclear receptor activity (active unit: AHR)
Where:
  TCDD = 2,3,7,8-tetrachlorodibenzodioxine
  AHR:2xHSP90AB1:AIP:PTGES3 = complex of Ghost homologue of AIP, 2 Hsp90ab1(2-724), PTGES3, AHR
  AHR:TCDD:2xHSP90AB1:AIP:PTGES3 = complex of TCDD, AHR:2xHSP90AB1:AIP:PTGES3
References, PMID: 12573486, 11274138, 7961644, 9447995, 18540824, 22759865
Leads to: step 2

Step 2. AHR:TCDD:2xHSP90AB1:AIP:PTGES3 translocates from cytosol to nucleoplasm
Equation: AHR:TCDD:2xHSP90AB1:AIP:PTGES3 [cytosol] → AHR:TCDD:2xHSP90AB1:AIP:PTGES3 [nucleoplasm]
Catalyst: AHR:TCDD:2xHSP90AB1:AIP:PTGES3 [cytosol], nuclear receptor activity (active unit: AHR)
References, PMID: 18540824, 11259606

Step 3. AHRR binds ARNT
Equation: AHRR + ARNT, ARNT2 → AHRR:ARNT
Takes place in: nucleoplasm
Catalyst: AHRR, DNA-binding transcription repressor activity, RNA polymerase II-specific
Where:
  ARNT, ARNT2 = any of ARNT, ARNT2
  AHRR:ARNT = complex of AHRR, ARNT, ARNT2
References, PMID: 17980155, 18000031, 18848529

Step 4. AHR:TCDD binds ARNT
Equation: AHR:TCDD + ARNT, ARNT2 → AHR:TCDD:ARNT
Takes place in: nucleoplasm
Catalyst: ARNT, ARNT2, DNA-binding transcription activator activity, RNA polymerase II-specific
Where:
  AHR:TCDD = complex of TCDD, AHR
  AHR:TCDD:ARNT = complex of AHR:TCDD, ARNT, ARNT2
References, PMID: 10409767

Participating genes (6): Ahr, Ahrr, Arnt, Arnt2, Hsp90ab1, Ptges3

Pathway: Aryl hydrocarbon receptor signalling
Reactome R-RNO-8937144; GO: xenobiotic metabolic process (GO:0006805)

Part of: Phase I - Functionalization of compounds

References, PMID: 16972786, 18540824, 18848529